One subsystem of EMBL GEMs Corynebacterium lipophiloflavum DSM 44291, a genome-scale metabolic model of Corynebacterium lipophiloflavum DSM 44291: 36 reactions and 6 genes.
The model file names no subsystems; reactions are grouped by the subsystem or pathway that their identifiers have in BiGG, VMH, KEGG or MetaCyc, so a group may be only a fragment of its pathway.

1. Acetyl-CoA C-acyltransferase (decanoyl-CoA) (r), EC 2.3.1.9
   3-Oxododecanoyl-CoA + CoA => Acetyl-CoA + Decanoyl-CoA (n-C10:0CoA)  (cytosol)
   Genes: WP_040422491.1

2. Acetyl-CoA C-acetyltransferase, EC 2.3.1.9
   2 Acetyl-CoA <=> Acetoacetyl-CoA + CoA  (cytosol)
   Genes: WP_006839767.1 or WP_040422491.1

3. 3-hydroxyacyl-CoA dehydrogenase (acetoacetyl-CoA), EC 1.1.1.35
   Acetoacetyl-CoA + H+ + NADH <=> (S)-3-Hydroxybutanoyl-CoA + NAD+  (cytosol)
   Genes: WP_006841264.1

4. 3-hydroxyacyl-CoA dehydratase (3-hydroxybutanoyl-CoA), EC 4.2.1.55
   (S)-3-Hydroxybutanoyl-CoA <=> Crotonoyl-CoA + H2O  (cytosol)
   Genes: WP_006840556.1 or WP_040422456.1

5. Acyl-CoA dehydrogenase (butanoyl-CoA), EC 1.3.99.3
   Butanoyl-CoA + FAD <=> Crotonoyl-CoA + FADH2  (cytosol)

6. 3-ketoacyl-CoA thiolase, EC 2.3.1.9
   Acetoacetyl-CoA + CoA => 2 Acetyl-CoA  (cytosol)
   Genes: WP_040422491.1

7. Acetyl-CoA C-acyltransferase (butanoyl-CoA) (r), EC 2.3.1.9
   Acetyl-CoA + Butanoyl-CoA <=> 3-Oxohexanoyl-CoA + CoA  (cytosol)
   Genes: WP_040422491.1

8. 3-hydroxyacyl-CoA dehydrogenase (3-oxohexanoyl-CoA), EC 1.1.1.35
   3-Oxohexanoyl-CoA + H+ + NADH <=> (S)-3-Hydroxyhexanoyl-CoA + NAD+  (cytosol)
   Genes: WP_006839768.1 or WP_006841264.1

9. 3-hydroxyacyl-CoA dehydratase (3-hydroxyhexanoyl-CoA), EC 4.2.1.74
   (S)-3-Hydroxyhexanoyl-CoA <=> H2O + Trans-Hex-2-enoyl-CoA  (cytosol)
   Genes: WP_006840556.1 or WP_040422456.1

10. Acyl-CoA dehydrogenase (hexanoyl-CoA), EC 1.3.99.3
   FAD + Hexanoyl-CoA (n-C6:0CoA) <=> FADH2 + Trans-Hex-2-enoyl-CoA  (cytosol)

11. Acetyl-CoA C-acyltransferase (hexanoyl-CoA) (r), EC 2.3.1.9
   Acetyl-CoA + Hexanoyl-CoA (n-C6:0CoA) <=> 3-Oxooctanoyl-CoA + CoA  (cytosol)
   Genes: WP_040422491.1

12. 3-hydroxyacyl-CoA dehydrogenase (3-oxooctanoyl-CoA), EC 1.1.1.35
   3-Oxooctanoyl-CoA + H+ + NADH <=> (S)-3-Hydroxyoctanoyl-CoA + NAD+  (cytosol)
   Genes: WP_006839768.1 or WP_006841264.1

13. 3-hydroxyacyl-CoA dehydratase (3-hydroxyoctanoyl-CoA), EC 4.2.1.74
   (S)-3-Hydroxyoctanoyl-CoA <=> H2O + Trans-Oct-2-enoyl-CoA  (cytosol)
   Genes: WP_006840556.1 or WP_040422456.1

14. Acyl-CoA dehydrogenase (octanoyl-CoA), EC 1.3.99.3
   FAD + Octanoyl-CoA (n-C8:0CoA) <=> FADH2 + Trans-Oct-2-enoyl-CoA  (cytosol)

15. Acetyl-CoA C-acyltransferase (octanoyl-CoA) (r), EC 2.3.1.9
   Acetyl-CoA + Octanoyl-CoA (n-C8:0CoA) <=> 3-Oxodecanoyl-CoA + CoA  (cytosol)
   Genes: WP_040422491.1

16. 3-hydroxyacyl-CoA dehydrogenase (3-oxodecanoyl-CoA), EC 1.1.1.35
   3-Oxodecanoyl-CoA + H+ + NADH <=> (S)-3-Hydroxydecanoyl-CoA + NAD+  (cytosol)
   Genes: WP_006839768.1 or WP_006841264.1

17. 3-hydroxyacyl-CoA dehydratase (3-hydroxydecanoyl-CoA), EC 4.2.1.74
   (S)-3-Hydroxydecanoyl-CoA <=> Trans-Dec-2-enoyl-CoA + H2O  (cytosol)
   Genes: WP_006840556.1 or WP_040422456.1

18. Acyl-CoA dehydrogenase (decanoyl-CoA), EC 1.3.99.3
   Decanoyl-CoA (n-C10:0CoA) + FAD <=> Trans-Dec-2-enoyl-CoA + FADH2  (cytosol)

19. Acetyl-CoA C-acyltransferase (dodecanoyl-CoA) (r), EC 2.3.1.9
   Acetyl-CoA + Dodecanoyl-CoA (n-C12:0CoA) <=> 3-Oxotetradecanoyl-CoA + CoA  (cytosol)
   Genes: WP_040422491.1

20. 3-hydroxyacyl-CoA dehydrogenase (3-oxotetradecanoyl-CoA), EC 1.1.1.35
   3-Oxotetradecanoyl-CoA + H+ + NADH <=> (S)-3-Hydroxytetradecanoyl-CoA + NAD+  (cytosol)
   Genes: WP_006839768.1 or WP_006841264.1

21. 3-hydroxyacyl-CoA dehydratase (3-hydroxytetradecanoyl-CoA), EC 4.2.1.74
   (S)-3-Hydroxytetradecanoyl-CoA <=> H2O + Trans-Tetradec-2-enoyl-CoA  (cytosol)
   Genes: WP_006840556.1 or WP_040422456.1

22. Acyl-CoA dehydrogenase (tetradecanoyl-CoA), EC 1.3.99.3
   FAD + Tetradecanoyl-CoA (n-C14:0CoA) <=> FADH2 + Trans-Tetradec-2-enoyl-CoA  (cytosol)

23. 3-cis-2-trans-enoyl-CoA isomerase, EC 5.3.3.8
   Tetradecenoyl-CoA (n-C14:1CoA) <=> Trans-Tetradec-2-enoyl-CoA  (cytosol)
   Genes: WP_006840556.1 or WP_040422456.1

24. Acetyl-CoA C-acyltransferase (tetradecanoyl-CoA) (r), EC 2.3.1.9
   Acetyl-CoA + Tetradecanoyl-CoA (n-C14:0CoA) <=> 3-Oxohexadecanoyl-CoA + CoA  (cytosol)
   Genes: WP_040422491.1

25. 3-hydroxyacyl-CoA dehydrogenase (3-oxohexadecanoyl-CoA), EC 1.1.1.35
   3-Oxohexadecanoyl-CoA + H+ + NADH <=> (S)-3-Hydroxyhexadecanoyl-CoA + NAD+  (cytosol)
   Genes: WP_006839768.1 or WP_006841264.1

26. 3-hydroxyacyl-CoA dehydratase (3-hydroxyhexadecanoyl-CoA), EC 4.2.1.74
   (S)-3-Hydroxyhexadecanoyl-CoA <=> H2O + Trans-Hexadec-2-enoyl-CoA  (cytosol)
   Genes: WP_006840556.1 or WP_040422456.1

27. 3-cis-2-trans-enoyl-CoA isomerase, EC 5.3.3.8
   Hexadecenoyl-CoA (n-C16:1CoA) <=> Trans-Hexadec-2-enoyl-CoA  (cytosol)
   Genes: WP_006840556.1 or WP_040422456.1

28. Acetyl-CoA acyltransferase (hexadecanoyl-CoA), (r)
   3-Oxooctadecanoyl-CoA + CoA <=> Acetyl-CoA + Palmitoyl-CoA (n-C16:0CoA)  (cytosol)
   Genes: WP_040422491.1

29. Acetyl-CoA carboxylase, EC 6.4.1.2
   Acetyl-CoA + ATP + Bicarbonate => ADP + H+ + Malonyl-CoA + Phosphate  (cytosol)

30. Malonyl-CoA-ACP transacylase, EC 2.3.1.86
   Acyl carrier protein + Malonyl-CoA <=> CoA + Malonyl-[acyl-carrier protein]  (cytosol)

31. Acyl-CoA dehydrogenase (dodecanoyl-CoA), EC 1.3.99.3
   Dodecanoyl-CoA (n-C12:0CoA) + FAD => Trans-Dodec-2-enoyl-CoA + FADH2  (cytosol)

32. 3-hydroxyacyl-CoA dehydratase (3-hydroxydodecanoyl-CoA), EC 4.2.1.74
   (S)-3-Hydroxydodecanoyl-CoA <=> Trans-Dodec-2-enoyl-CoA + H2O  (cytosol)
   Genes: WP_006840556.1 or WP_040422456.1

33. 3-cis-2-trans-enoyl-CoA isomerase, EC 5.3.3.8
   Octadecenoyl-CoA (n-C18:1CoA) <=> Trans-Octadec-2-enoyl-CoA  (cytosol)
   Genes: WP_006840556.1 or WP_040422456.1

34. 3-hydroxyacyl-CoA dehydratase (3-hydroxyoctadecanoyl-CoA), EC 4.2.1.134
   (S)-3-Hydroxyoctadecanoyl-CoA <=> H2O + Trans-Octadec-2-enoyl-CoA  (cytosol)
   Genes: WP_006840556.1 or WP_040422456.1

35. 3-hydroxyacyl-CoA dehydrogenase (3-oxododecanoyl-CoA), EC 1.1.1.35
   3-Oxododecanoyl-CoA + H+ + NADH <=> (S)-3-Hydroxydodecanoyl-CoA + NAD+  (cytosol)
   Genes: WP_006839768.1 or WP_006841264.1

36. 3-hydroxyacyl-CoA dehydrogenase (3-oxooctadecanoyl-CoA), peroxisomal, EC 1.1.1.35
   3-Oxooctadecanoyl-CoA + H+ + NADH <=> (S)-3-Hydroxyoctadecanoyl-CoA + NAD+  (cytosol)
   Genes: WP_006841264.1

Genes: WP_006839767.1, WP_040422491.1, WP_006840556.1, WP_040422456.1, WP_006841264.1, WP_006839768.1

Subsystem: Membrane Lipid Metabolism